AMP biosynthesis via de novo pathway in Photorhabdus aegyptia

Class: Purine metabolism. Proteins placed by automatic annotation (unreviewed entries).

Sub-pathway: AMP from IMP
Step 1 of 2: adenylosuccinate synthase (EC 6.3.4.4). Genes: purA (BA1DRAFT_03559, A0A022PE38), purA (BA1DRAFT_00978, A0A022PQ26)
  IMP + L-aspartate + GTP = N(6)-(1,2-dicarboxyethyl)-AMP + GDP + phosphate + 2 H(+) [RHEA:15753]
Step 2 of 2: adenylosuccinate lyase (EC 4.3.2.2). Genes: BA1DRAFT_03468 (A0A022PGG4)
  (2S)-2-[5-amino-1-(5-phospho-beta-D-ribosyl)imidazole-4-carboxamido]succinate = 5-amino-1-(5-phospho-beta-D-ribosyl)imidazole-4-carboxamide + fumarate [RHEA:23920]
  N(6)-(1,2-dicarboxyethyl)-AMP = fumarate + AMP [RHEA:16853]
